EMBL GEMs Rhizobium etli CFN 42: Alanine and Aspartate Metabolism
Organism: Rhizobium etli CFN 42
9 reactions and 13 genes.
The model file names no subsystems; reactions are grouped by the subsystem or pathway that their identifiers have in BiGG, VMH, KEGG or MetaCyc, so a group may be only a fragment of its pathway.

1. Alanine racemase (ALAR), EC 5.1.1.1
   L-Alanine <=> D-Alanine  (cytosol)
   Genes: WP_011428742.1 or WP_020920896.1

2. D-Amino acid dehydrogenase (DAAD), EC 1.4.99.1
   D-Alanine + FAD + H2O => FADH2 + Ammonium + Pyruvate  (cytosol)
   Genes: WP_011428741.1

3. L-alanine transaminase (ALATA_L), EC 2.6.1.2
   2-Oxoglutarate + L-Alanine <=> L-Glutamate + Pyruvate  (cytosol)
   Genes: WP_011428496.1 or WP_026188837.1

4. Aspartate transaminase (ASPTA), EC 2.6.1.1
   2-Oxoglutarate + L-Aspartate <=> L-Glutamate + Oxaloacetate  (cytosol)
   Genes: WP_011423937.1 or WP_011425160.1 or WP_011426240.1 or WP_042120054.1

5. E L-alanine-alpha-keto acid aminotransferase (ASPTA6), EC 2.6.1.12
   L-Alanine + Oxaloacetate <=> L-Aspartate + Pyruvate  (cytosol)
   Genes: WP_011427595.1

6. Asparagine synthase (glutamine-hydrolysing) (ASNS1), EC 6.3.5.4
   L-Aspartate + ATP + L-Glutamine + H2O => AMP + L-Asparagine + L-Glutamate + H+ + Diphosphate  (cytosol)
   Genes: WP_011424117.1

7. L-aspartate oxidase (ASPO1), EC 1.4.3.2
   L-Aspartate + H2O + O2 => Hydrogen peroxide + Ammonium + Oxaloacetate  (cytosol)
   Genes: WP_011428293.1

8. L-aspartase (ASPT), EC 4.3.1.1
   L-Aspartate => Fumarate + Ammonium  (cytosol)
   Genes: WP_011428205.1

9. L-asparaginase (ASNNpp), EC 3.5.1.38
   L-Asparagine + H2O => L-Aspartate + Ammonium  (periplasm)